Polypeptide chain elongation in Weissella kandleri

Class: Protein biosynthesis. Proteins placed by automatic annotation (unreviewed entries).

Other members. Genes: efp (IV73_GL000603, A0A0R2JN62)
